Biotin biosynthesis in Streptomyces atratus

Class: Cofactor biosynthesis. Proteins placed by automatic annotation (unreviewed entries).

Sub-pathway: 7,8-diaminononanoate from 8-amino-7-oxononanoate (SAM route)
Step 1 of 1: adenosylmethionine--8-amino-7-oxononanoate transaminase (EC 2.6.1.62). Genes: bioA (SAMN02787144_10105, A0A1K2C2K3)
  (8S)-8-amino-7-oxononanoate + S-adenosyl-L-methionine = S-adenosyl-4-methylsulfanyl-2-oxobutanoate + (7R,8S)-7,8-diammoniononanoate [RHEA:16861]

Sub-pathway: biotin from 7,8-diaminononanoate
Step 1 of 2: dethiobiotin synthase (EC 6.3.3.3). Genes: bioD (SAMN02787144_10104, A0A1K2C332)
  (7R,8S)-7,8-diammoniononanoate + CO2 + ATP = (4R,5S)-dethiobiotin + ADP + phosphate + 3 H(+) [RHEA:15805]
Step 2 of 2: biotin synthase (EC 2.8.1.6). Genes: bioB (SAMN02787144_10106, A0A1K2C487)
  (4R,5S)-dethiobiotin + (sulfur carrier)-SH + 2 reduced [2Fe-2S]-[ferredoxin] + 2 S-adenosyl-L-methionine = (sulfur carrier)-H + biotin + 2 5'-deoxyadenosine + 2 L-methionine + 2 oxidized [2Fe-2S]-[ferredoxin] [RHEA:22060]
